# Cytoskeleton organisation > nuclear dynamics > nuclear envelope to cytoskeleton bridging > actin cytoskeleton connecting factor (SINE)

Organism: Solanum lycopersicum
Source: MapMan bin assignment (MapMan store resource 539)

Genes assigned to this bin (1):
- Solyc03g062700

Identifier: 20.4.1.1
Parent bin: Cytoskeleton organisation > nuclear dynamics > nuclear envelope to cytoskeleton bridging
